Protein sumoylation in Plasmodium knowlesi strain H

Class: Protein modification. Proteins placed by automatic annotation (unreviewed entries).

Other members. Genes: PKNH_1456700 (A0A384KZK6), PKNH_1230800 (A0A679L1S8), PKNH_1110700 (A0A679L5K3)
